# RNA processing > pre-mRNA splicing > spliceosome-associated non-snRNP MOS4-associated complex (MAC) > core components > component PRL1/MAC2

Organism: Anthoceros agrestis
Source: MapMan bin assignment (PLAZA 5.0)

Genes assigned to this bin (1):
- AagrBONN_evm.TU.Sc2ySwM_228.4942

Identifier: 16.2.5.1.3
Parent bin: RNA processing > pre-mRNA splicing > spliceosome-associated non-snRNP MOS4-associated complex (MAC) > core components
